Peptidoglycan biosynthesis in Microbispora rosea

Class: Cell wall biogenesis. Proteins placed by automatic annotation (unreviewed entries).

Member: D-alanine--D-alanine ligase (EC 6.3.2.4). Genes: ddl (SAMN05421833_114162, A0A1N7DH89), ddl (SAMN05421833_12594, A0A1N7G1Y3)
  2 D-alanine + ATP = D-alanyl-D-alanine + ADP + phosphate + H(+) [RHEA:11224]
Member: UDP-N-acetylmuramate dehydrogenase (EC 1.3.1.98). Genes: murB (SAMN05421833_110220, A0A1N7BWA2)
  UDP-N-acetyl-alpha-D-muramate + NADP(+) = UDP-N-acetyl-3-O-(1-carboxyvinyl)-alpha-D-glucosamine + NADPH + H(+) [RHEA:12248]
Member: glutamate racemase (EC 5.1.1.3). Genes: murI (SAMN05421833_108128, A0A1N7AD51)
  L-glutamate = D-glutamate [RHEA:12813]
Member: UDP-N-acetylmuramoyl-L-alanine--D-glutamate ligase (EC 6.3.2.9). Genes: murD (SAMN05421833_101370, A0A1N6RFL5)
  UDP-N-acetyl-alpha-D-muramoyl-L-alanine + D-glutamate + ATP = UDP-N-acetyl-alpha-D-muramoyl-L-alanyl-D-glutamate + ADP + phosphate + H(+) [RHEA:16429]
Member: UDP-N-acetylglucosamine 1-carboxyvinyltransferase (EC 2.5.1.7). Genes: murA (SAMN05421833_101410, A0A1N6RJB8), murA (SAMN05421833_112136, A0A1N7CQ42)
  phosphoenolpyruvate + UDP-N-acetyl-alpha-D-glucosamine = UDP-N-acetyl-3-O-(1-carboxyvinyl)-alpha-D-glucosamine + phosphate [RHEA:18681]
Member: UDP-N-acetylmuramate--L-alanine ligase (EC 6.3.2.8). Genes: murC (SAMN05421833_101373, A0A1N6RFW1)
  UDP-N-acetyl-alpha-D-muramate + L-alanine + ATP = UDP-N-acetyl-alpha-D-muramoyl-L-alanine + ADP + phosphate + H(+) [RHEA:23372]
Member: UDP-N-acetylmuramoyl-L-alanyl-D-glutamate--2,6-diaminopimelate ligase (EC 6.3.2.13). Genes: murE (SAMN05421833_101367, A0A1N6RFE3)
  UDP-N-acetyl-alpha-D-muramoyl-L-alanyl-D-glutamate + meso-2,6-diaminopimelate + ATP = UDP-N-acetyl-alpha-D-muramoyl-L-alanyl-gamma-D-glutamyl-meso-2,6-diaminopimelate + ADP + phosphate + H(+) [RHEA:23676]
Member: UDP-N-acetylmuramoyl-tripeptide--D-alanyl-D-alanine ligase (EC 6.3.2.10). Genes: murF (SAMN05421833_101368, A0A1N6RFI7)
  D-alanyl-D-alanine + UDP-N-acetyl-alpha-D-muramoyl-L-alanyl-gamma-D-glutamyl-meso-2,6-diaminopimelate + ATP = UDP-N-acetyl-alpha-D-muramoyl-L-alanyl-gamma-D-glutamyl-meso-2,6-diaminopimeloyl-D-alanyl-D-alanine + ADP + phosphate + H(+) [RHEA:28374]
Member: phospho-N-acetylmuramoyl-pentapeptide-transferase (EC 2.7.8.13). Genes: mraY (SAMN05421833_101369, A0A1N6RFL8)
  UDP-N-acetyl-alpha-D-muramoyl-L-alanyl-gamma-D-glutamyl-meso-2,6-diaminopimeloyl-D-alanyl-D-alanine + di-trans,octa-cis-undecaprenyl phosphate = di-trans,octa-cis-undecaprenyl diphospho-N-acetyl-alpha-D-muramoyl-L-alanyl-D-glutamyl-meso-2,6-diaminopimeloyl-D-alanyl-D-alanine + UMP [RHEA:28386]
Member: undecaprenyldiphospho-muramoylpentapeptide beta-N-acetylglucosaminyltransferase (EC 2.4.1.227). Genes: murG (SAMN05421833_101372, A0A1N6RG94)
  di-trans,octa-cis-undecaprenyl diphospho-N-acetyl-alpha-D-muramoyl-L-alanyl-D-glutamyl-meso-2,6-diaminopimeloyl-D-alanyl-D-alanine + UDP-N-acetyl-alpha-D-glucosamine = di-trans,octa-cis-undecaprenyl diphospho-[N-acetyl-alpha-D-glucosaminyl-(1->4)]-N-acetyl-alpha-D-muramoyl-L-alanyl-D-glutamyl-meso-2,6-diaminopimeloyl-D-alanyl-D-alanine + UDP + H(+) [RHEA:31227]
Member: lipid II isoglutaminyl synthase (glutamine-hydrolyzing) (EC 6.3.5.13); glutaminase (EC 3.5.1.2). Genes: gatD (SAMN05421833_11967, A0A1N7ESB0)
  beta-D-GlcNAc-(1->4)-Mur2Ac(oyl-L-Ala-gamma-D-Glu-L-Lys-D-Ala-D-Ala)-di-trans,octa-cis-undecaprenyl diphosphate + L-glutamine + ATP + H2O = beta-D-GlcNAc-(1->4)-Mur2Ac(oyl-L-Ala-D-isoglutaminyl-L-Lys-D-Ala-D-Ala)-di-trans,octa-cis-undecaprenyl diphosphate + L-glutamate + ADP + phosphate + H(+) [RHEA:57928]
  L-glutamine + H2O = L-glutamate + NH4(+) [RHEA:15889]
Member: lipid II isoglutaminyl synthase (glutamine-hydrolyzing) (EC 6.3.5.13). Genes: murT (SAMN05421833_11966, A0A1N7ES97)
  beta-D-GlcNAc-(1->4)-Mur2Ac(oyl-L-Ala-gamma-D-Glu-L-Lys-D-Ala-D-Ala)-di-trans,octa-cis-undecaprenyl diphosphate + L-glutamine + ATP + H2O = beta-D-GlcNAc-(1->4)-Mur2Ac(oyl-L-Ala-D-isoglutaminyl-L-Lys-D-Ala-D-Ala)-di-trans,octa-cis-undecaprenyl diphosphate + L-glutamate + ADP + phosphate + H(+) [RHEA:57928]
  beta-D-GlcNAc-(1->4)-Mur2Ac(oyl-L-Ala-gamma-D-O-P-Glu-L-Lys-D-Ala-D-Ala)-di-trans,octa-cis-undecaprenyl diphosphate + NH4(+) = beta-D-GlcNAc-(1->4)-Mur2Ac(oyl-L-Ala-D-isoglutaminyl-L-Lys-D-Ala-D-Ala)-di-trans,octa-cis-undecaprenyl diphosphate + phosphate + H(+) [RHEA:57932]
  beta-D-GlcNAc-(1->4)-Mur2Ac(oyl-L-Ala-gamma-D-Glu-L-Lys-D-Ala-D-Ala)-di-trans,octa-cis-undecaprenyl diphosphate + ATP = beta-D-GlcNAc-(1->4)-Mur2Ac(oyl-L-Ala-gamma-D-O-P-Glu-L-Lys-D-Ala-D-Ala)-di-trans,octa-cis-undecaprenyl diphosphate + ADP [RHEA:59488]
Other members. Genes: SAMN05421833_101209 (A0A1N6R233), SAMN05421833_101288 (A0A1N6R9V1), SAMN05421833_105309 (A0A1N6XW17), SAMN05421833_112193 (A0A1N7CSY5), SAMN05421833_12355 (A0A1N7FPB2), murJ (SAMN05421833_12586, A0A1N7G1L6)
